Fatty acid elongation in Sutterella sp. CAG:521 (metagenomic species pangenome msp_0675)
Subsystem of Gut microbiome atlas model msp_0675, a genome-scale metabolic model of Sutterella sp. CAG:521 (metagenomic species pangenome msp_0675). It holds 6 reactions.
The model file names no subsystems; reactions are grouped by the subsystem or pathway that their identifiers have in BiGG, VMH, KEGG or MetaCyc, so a group may be only a fragment of its pathway.

reaction | equation | compartment | EC | gene rule | PMID
rxn02911: (S)-3-Hydroxydodecanoyl-CoA hydro-lyase | (S)-3-Hydroxydodecanoyl-CoA ⇌ H2O + (2E)-Dodecenoyl-CoA | cytosol | 4.2.1.17, 4.2.1.74 | - | -
rxn03240: (S)-3-Hydroxyhexadecanoyl-CoA hydro-lyase | (S)-3-Hydroxyhexadecanoyl-CoA ⇌ H2O + (2E)-Hexadecenoyl-CoA | cytosol | 4.2.1.17, 4.2.1.74 | - | -
rxn03241: (S)-3-Hydroxytetradecanoyl-CoA hydro-lyase | (S)-3-Hydroxytetradecanoyl-CoA ⇌ H2O + (2E)-Tetradecenoyl-CoA | cytosol | 4.2.1.17, 4.2.1.74 | - | -
rxn03245: (S)-Hydroxydecanoyl-CoA hydro-lyase | (S)-Hydroxydecanoyl-CoA ⇌ H2O + (2E)-Decenoyl-CoA | cytosol | 4.2.1.17, 4.2.1.74 | - | -
rxn03247: (S)-Hydroxyoctanoyl-CoA hydro-lyase | (S)-Hydroxyoctanoyl-CoA ⇌ H2O + (2E)-Octenoyl-CoA | cytosol | 4.2.1.17, 4.2.1.74 | - | -
rxn03250: (S)-Hydroxyhexanoyl-CoA hydro-lyase | (S)-Hydroxyhexanoyl-CoA ⇌ H2O + (2E)-Hexenoyl-CoA | cytosol | 4.2.1.17, 4.2.1.74 | - | -